Triacylglycerol biosynthesis in Camelina sativa

Class: Glycerolipid metabolism. Proteins placed by automatic annotation (unreviewed entries).

Member: diacylglycerol O-acyltransferase (EC 2.3.1.20); long-chain-alcohol O-fatty-acyltransferase (EC 2.3.1.75). Genes: WSD1 (A0A075F4N4)
  an acyl-CoA + a 1,2-diacyl-sn-glycerol = a triacyl-sn-glycerol + CoA [RHEA:10868]
  a long chain fatty alcohol + a fatty acyl-CoA = a long-chain alcohol wax ester + CoA [RHEA:38443]
Other members. Genes: A0A1S6PTV7
